EMBL GEMs Ornithobacterium rhinotracheale DSM 15997: Exchange and demand reactions
Organism: Ornithobacterium rhinotracheale DSM 15997
131 reactions.

Boundary reactions, extracellular space, both ways: D-Glucose; H2O; H+; 2-Phosphoglycolate; L-Leucine; 3-Methylbutanoic acid; 3-Oxoadipate; 4-Hydroxybenzaldehyde; 4-Hydroxy-benzyl alcohol; Chloride; L-alanine-D-glutamate-meso-2,6-diaminoheptanedioate-D-alanine; 5-Dehydro-D-gluconate; 5-Methylthio-D-ribose; Acetoacetate; Acetaldehyde; Acetate; Choline; Phosphate; R Acetoin; Adenosine; Inosine; Ammonium; Adenine; L-Malate; L-Asparagine; L-Glutamine; L-Threonine; L-Arginine; Allantoin; Cys-Gly; N-Acetyl-D-glucosamine(anhydrous)N-Acetylmuramic acid; D Arabinose; Fe3+; Ornithine; L-Aspartate; Potassium; L-Proline; Methanol; Butyrate (n-C4:0); Benzoate; Calcium; Choline sulfate; Citrate; L-Citrulline; Magnesium; Mn2+; Co2+; Zinc; Succinate; Formate; CO2; Cu2+; O2; L-Glutamate; Cytidine; Diacetyl; Deoxyadenosine; Deoxyinosine; Deoxycytidine; Dodecanoate (n-C12:0); 2-Dehydro-3-deoxy-D-gluconate; Deoxyguanosine; Deoxyuridine; Hexadecanoate (n-C16:0); Hexadecenoate (n-C16:1); Ethanol; H2; Fe2+; Enterochelin; Fe-enterobactin; Fumarate; D-Glucose 1-phosphate; Alpha-D-Galactose 1-phosphate; D-Galactose; Galactitol; D-Glucosamine 6-phosphate; D-Gluconate; D-Glucuronate; Glycolate; Glycerol; Guanosine; Guanine; Hydrogen sulfide; Protoheme; L-Histidine; Hypoxanthine; Indole 3 acetaldehyde; L-Isoleucine; KDO(2)-lipid IV(A); Lactose; L-alanine-L-glutamate; Maltopentaose; D-Mannose 6-phosphate; Mannotetraose; Melibiose; L-Methionine; Undecaprenyl diphosphate; NMN; Nitrite; Nitrate; Uridine; Undecaprenyl diphosphate galactose-rhamnose-mannose-abequose-acetyl; Orotate; (R)-Pantothenate; Propionate (n-C3:0); L-Prolinylglycine; O-Phospho-L-serine; Pyruvate; Sulfate; L-Tyrosine; L-Valine; Spermidine; Urea; D-Ribose; Sulfite; Sulfur; Sucrose; Thiamin; Thymidine; Thymine; Trehalose; Thiosulfate; Tetradecenoate (n-C14:1); Undecaprenyl phosphate; Uracil; Xanthine; Xanthosine.

Boundary reactions, cytosol, leaves the system: P-Cresol; 5'-deoxyribose; Lipoate (protein bound); (2R,4S)-2-methyl-2,3,3,4-tetrahydroxytetrahydrofuran.